Organism: Marchantia polymorpha
Source: MapMan bin assignment (PLAZA 5.0)

MICOS complex (3):
Mapoly0001s0396, Mapoly0034s0093, Mapoly0097s0059

MapMan bin: Lipid metabolism > glycerolipid biosynthesis > phosphatidylethanolamine > mitochondrial phosphatidylserine decarboxylation pathway > membrane juxtaposition-dependent route
Identifier: 5.2.4.3.2
Parent bin: Lipid metabolism > glycerolipid biosynthesis > phosphatidylethanolamine > mitochondrial phosphatidylserine decarboxylation pathway
Child terms with annotated genes: Lipid metabolism > glycerolipid biosynthesis > phosphatidylethanolamine > mitochondrial phosphatidylserine decarboxylation pathway > membrane juxtaposition-dependent route > MICOS complex (3)
